A KEGG organism pathway
Organism: Danio aesculapii (panther danio) (Eukaryotes > Animals > Fishes > Cypriniformes)
Derived from the reference map by orthology, which does not show that the pathway is active here.
Only part of this genome's gene assignments is listed here.

Reactions
  (Glc)3 (GlcNAc)2 (Man)9 (PP-Dol)1 + Protein asparagine => Dolichyl diphosphate + (Glc)3 (GlcNAc)2 (Man)9 (Asn)1. Protein asparagine + G00008 <=> Dolichyl diphosphate + G00009 (R05976, EC 2.4.99.18). Catalysed by dolichyl-diphosphooligosaccharide---protein glycosyltransferase: stt3a (130236145), stt3b (130242824); dolichyl-diphosphooligosaccharide---protein glycosyltransferase subunit 1 (ribophorin I): rpn1 (130236961); dolichyl-diphosphooligosaccharide---protein glycosyltransferase subunit DDOST/WBP1: ddost (130217726); dolichyl-diphosphooligosaccharide---protein glycosyltransferase subunit MAGT1/TUSC3: tusc3 (130215077); transmembrane protein 258: tmem258 (130219914); dolichyl-diphosphooligosaccharide--protein glycosyltransferase subunit KCP2: krtcap2 (130243343).
  (GlcNAc)2 (Man)9 (Asn)1 => (GlcNAc)2 (Man)8 (Asn)1. H2O + G00011 <=> D-Mannose + G10694 (R06722, EC 3.2.1.209). Catalysed by endoplasmic reticulum Man9GlcNAc2 1,2-alpha-mannosidase: man1b1a (130215076), 130229201.
  (GlcNAc)2 (Man)8 (Asn)1 => (GlcNAc)2 (Man)5 (Asn)1. G10694 + 3 H2O <=> G00012 + 3 D-Mannose (R12479, EC 3.2.1.113). Catalysed by mannosyl-oligosaccharide alpha-1,2-mannosidase: man1a2 (130234840).
  (GlcNAc)2 (Man)5 (Asn)1 => (GlcNAc)3 (Man)5 (Asn)1. UDP-N-acetyl-D-glucosamine + G00012 <=> UDP + G00013 (R05983, EC 2.4.1.101). Catalysed by alpha-1,3-mannosyl-glycoprotein beta-1,2-N-acetylglucosaminyltransferase: mgat1a (130241488), mgat1b (130247114).
  (GlcNAc)3 (Man)5 (Asn)1 => (GlcNAc)3 (Man)3 (Asn)1. G00013 + 2 H2O <=> G00014 + 2 alpha-D-Mannose (R05984, EC 3.2.1.114). Catalysed by alpha-mannosidase II: man2a2 (130219138), man2a1 (130229679).
  (GlcNAc)3 (Man)3 (Asn)1 => (GlcNAc)4 (Man)3 (Asn)1. UDP-N-acetyl-D-glucosamine + G00014 <=> UDP + G00015 (R05985, EC 2.4.1.143). Catalysed by alpha-1,6-mannosyl-glycoprotein beta-1,2-N-acetylglucosaminyltransferase: si:ch73-91k6.2 (130213638), mgat2 (130247555).
  (GlcNAc)4 (Man)3 (Asn)1 => Core fucose. GDP-L-fucose + G00015 <=> GDP + Core fucose (R05988, EC 2.4.1.68). Catalysed by glycoprotein 6-alpha-L-fucosyltransferase: fut8a (130244467), fut8b (130247847).
  Core fucose => (Gal)2 (GlcNAc)4 (LFuc)1 (Man)3 (Asn)1. 2 UDP-D-galactose + Core fucose <=> 2 UDP + G00017 (R05989, EC 2.4.1.38). Catalysed by beta-1,4-galactosyltransferase 1: b4galt1l (130240496); beta-1,4-galactosyltransferase 2: b4galt2 (130245209); beta-1,4-galactosyltransferase 3: b4galt3 (130217373), si:dkey-199f5.8 (130242903).
  (GlcNAc)3 (Man)3 (Asn)1 => (GlcNAc)3 (LFuc)1 (Man)3 (Asn)1. GDP-L-fucose + G00014 <=> GDP + G10770 (R09319, EC 2.4.1.68). Catalysed by glycoprotein 6-alpha-L-fucosyltransferase: fut8a, fut8b.
  (Gal)1 (GlcNAc)3 (LFuc)1 (Man)3 (Asn)1 => (Gal)1 (GlcNAc)2 (LFuc)1 (Man)3 (Asn)1. G13057 + H2O <=> N-Acetyl-D-glucosamine + G13058 (R09323, EC 3.2.1.52). Catalysed by hexosaminidase: zgc:113333 (130220990), hexd (130238781).
  UDP-N-acetyl-D-glucosamine + N-Acetyl-D-glucosaminyldiphosphodolichol <=> UDP + N,N'-Chitobiosyldiphosphodolichol (R05970, EC 2.4.1.141). Catalysed by beta-1,4-N-acetylglucosaminyltransferase: alg13 (130214957), zgc:92907 (130241089); beta-1,4-N-acetylglucosaminyltransferase: alg14 (130218429).
  GDP-D-mannose + N,N'-Chitobiosyldiphosphodolichol <=> GDP + G00003 (R05972, EC 2.4.1.142). Catalysed by beta-1,4-mannosyltransferase: alg1 (130221193).
  GDP-D-mannose + G00003 <=> GDP + G00004 (R05973, EC 2.4.1.132). Catalysed by alpha-1,3/alpha-1,6-mannosyltransferase: alg2 (130243869).
  UDP-N-acetyl-D-glucosamine + G00015 <=> UDP + G00020 (R05987, EC 2.4.1.145). Catalysed by alpha-1,3-mannosylglycoprotein beta-1,4-N-acetylglucosaminyltransferase A/B: mgat4a (130234620), zgc:154054 (130240621).
  G00005 + GDP-D-mannose <=> G10526 + GDP (R06127, EC 2.4.1.131). Catalysed by alpha-1,2-mannosyltransferase: alg11 (130229754).
  G10526 + GDP-D-mannose <=> G00006 + GDP (R06128, EC 2.4.1.131). Catalysed by alpha-1,2-mannosyltransferase: alg11.
  GDP-D-mannose + G00004 <=> GDP + G00005 (R06238, EC 2.4.1.257). Catalysed by alpha-1,3/alpha-1,6-mannosyltransferase: alg2.
  Dolichyl phosphate D-mannose + G00006 <=> Dolichyl phosphate + G10595 (R06258, EC 2.4.1.258). Catalysed by alpha-1,3-mannosyltransferase: alg3 (130247393).
  Dolichyl phosphate D-mannose + G10596 <=> Dolichyl phosphate + G10597 (R06260, EC 2.4.1.260). Catalysed by alpha-1,6-mannosyltransferase: alg12 (130222874).
  Dolichyl phosphate D-mannose + G10597 <=> Dolichyl phosphate + G00007 (R06261, EC 2.4.1.261). Catalysed by alpha-1,2-mannosyltransferase: alg9 (130229661).

Interactions and regulation (reference wiring, genes placed by orthology)
  Key: -> activation, -| inhibition, => induced expression, =| repressed expression, --- binding, -+- dissociation, ..> indirect effect, -/- lost interaction, ... state change.
  man1b1a/130229201 [MAN1B] is linked to man1a2 (relation type not given)
  man1a2 is linked to mgat1a/mgat1b (relation type not given)
  mgat1a/mgat1b is linked to man2a2/man2a1 (relation type not given)
  man2a2/man2a1 is linked to mgat2/si:ch73-91k6.2 (relation type not given)

Other genes on the map
  st3gal3a (130230385): N-acetyllactosaminide alpha-2,3-sialyltransferase (sialyltransferase 6) [K00781; EC 2.4.3.6]
  st3gal3b (130241415): N-acetyllactosaminide alpha-2,3-sialyltransferase (sialyltransferase 6) [K00781; EC 2.4.3.6]
  si:ch211-269c21.2 (130219733): carbohydrate 4-sulfotransferase 8 [K09672; EC 2.8.2.-]
  chst8 (130245509): carbohydrate 4-sulfotransferase 8 [K09672; EC 2.8.2.-]
  zgc:101663 (130217510): alpha-1,3-mannosylglycoprotein beta-1,4-N-acetylglucosaminyltransferase C [K13748; EC 2.4.1.201, 2.4.1.145]
  mgat4c (130246015): alpha-1,3-mannosylglycoprotein beta-1,4-N-acetylglucosaminyltransferase C [K13748; EC 2.4.1.201, 2.4.1.145]

Name of this pathway: Various types of N-glycan biosynthesis - Danio aesculapii (panther danio)
KEGG pathway daes00513
Class: Metabolism > Glycan biosynthesis and metabolism
